A KEGG organism pathway
Organism: Corynebacterium maris (Prokaryotes > Bacteria > Actinomycetota > Corynebacterium)
Genes are placed on KEGG's reference pathway by orthology. The organism may not use every step.

Reactions
  Propanoyl-CoA => (S)-Methylmalonyl-CoA. ATP + Propanoyl-CoA + HCO3- <=> ADP + Orthophosphate + (S)-Methylmalonyl-CoA (R01859, EC 6.4.1.3). Catalysed by acetyl-CoA/propionyl-CoA/long-chain acyl-CoA carboxylase, biotin carboxylase, biotin carboxyl carrier protein: B841_03210; propionyl-CoA/long-chain acyl-CoA carboxylase carboxyl transferase subunit: B841_03345, B841_03350; acyl-CoA carboxylase epsilon subunit: B841_03340.
  Oxaloacetate + Propanoyl-CoA <=> 2-Methylcitrate. 2-Methylcitrate + CoA <=> Propanoyl-CoA + Oxaloacetate + H2O (R00931, EC 2.3.3.5). Catalysed by 2-methylcitrate synthase: B841_03200.
  2-Methylcitrate => (Z)-But-2-ene-1,2,3-tricarboxylate. 2-Methylcitrate <=> (Z)-But-2-ene-1,2,3-tricarboxylate + H2O (R04424, EC 4.2.1.79). Catalysed by 2-methylcitrate dehydratase: B841_03190.
  (Z)-But-2-ene-1,2,3-tricarboxylate <=> (2S,3R)-3-Hydroxybutane-1,2,3-tricarboxylate. (2S,3R)-3-Hydroxybutane-1,2,3-tricarboxylate <=> (Z)-But-2-ene-1,2,3-tricarboxylate + H2O (R04425, EC 4.2.1.99). Catalysed by aconitate hydratase A / 2-methylisocitrate dehydratase: B841_06955.
  (2S,3R)-3-Hydroxybutane-1,2,3-tricarboxylate <=> Succinate. (2S,3R)-3-Hydroxybutane-1,2,3-tricarboxylate <=> Pyruvate + Succinate (R00409, EC 4.1.3.30). Catalysed by isocitrate/methylisocitrate lyase: B841_03170; methylisocitrate lyase: B841_03195.
  Propanoyl phosphate <=> Propanoyl-CoA. Propanoyl-CoA + Orthophosphate <=> Propanoyl phosphate + CoA (R00921, EC 2.3.1.8). Catalysed by phosphate acetyltransferase: eutD (B841_11505).
  Enzyme N6-(dihydrolipoyl)lysine => Enzyme N6-(lipoyl)lysine. Enzyme N6-(dihydrolipoyl)lysine + NAD+ <=> Enzyme N6-(lipoyl)lysine + NADH + H+ (R07618, EC 1.8.1.4). Catalysed by dihydrolipoyl dehydrogenase: B841_01825.
  Propanoate <=> Propanoyl phosphate. ATP + Propanoate <=> ADP + Propanoyl phosphate (R01353, EC 2.7.2.1). Catalysed by acetate kinase: B841_11500.
  Propenoyl-CoA => Propanoyl-CoA. Propanoyl-CoA + NADP+ <=> Propenoyl-CoA + NADPH + H+ (R00919, EC 1.3.1.-). Catalysed by acrylyl-CoA reductase (NADPH): B841_12545.
  Acetyl-CoA => Malonyl-CoA. ATP + Acetyl-CoA + HCO3- <=> ADP + Orthophosphate + Malonyl-CoA (R00742, EC 6.4.1.2). Catalysed by acetyl-CoA/propionyl-CoA/long-chain acyl-CoA carboxylase, biotin carboxylase, biotin carboxyl carrier protein: B841_03210.
  Succinate <=> Succinyl-CoA. ATP + Succinate + CoA <=> ADP + Orthophosphate + Succinyl-CoA (R00405, EC 6.2.1.5). Catalysed by succinyl-CoA synthetase alpha subunit: B841_11820; succinyl-CoA synthetase beta subunit: sucC (B841_11815).

This pathway is Propanoate metabolism - Corynebacterium maris.
KEGG pathway cmd00640
Class: Metabolism > Carbohydrate metabolism

Modules complete in this genome
  Methylcitrate cycle (M00982)
